Neurotransmitter disorders
Sus scrofa pathway, WikiPathways WP4220
This pathway was inferred from Homo sapiens pathway WP4220.gpml (WP4220_r128514) with a 82.0% conversion rate.
Classified as: dopamine beta-hydroxylase deficiency; neurotransmitter metabolic pathway; Parkinsonism; Segawa syndrome pathway; dystonia; tryptophan degradation pathway; dopamine degradation pathway; serotonin biosynthetic pathway; dopamine metabolic pathway; aromatic L-amino acid decarboxylase deficiency; tyrosine degradation pathway; tyrosine metabolic pathway; dopamine beta-hydroxylase deficiency pathway; Brunner Syndrome; epinephrine metabolic pathway; epinephrine degradation pathway; dopamine biosynthetic pathway; epinephrine biosynthetic pathway; serotonin metabolic pathway; aromatic L-amino acid decarboxylase deficiency pathway; tryptophan metabolic pathway

Neurotransmitters are chemical messengers which mediate, amplify, or modulate synaptic transmissions between neurons, meaning that many are involved in primary brain functions such as movement, pain threshold, memory, and so on. The are various disorders associated with neurotransmitter dysfunction, which may also be caused by defects in the neurotransmitter transporters. This pathway describes various defects including deficiencies of tyrosine hydrolyse (TH), aromatic l-amino acid decarboxylase (AADC), dopamine Beta-Hydroxylase (DBH), monoamine oxidase A, as well as the heredity dopamine transporter syndrome and the brain dopamine-serotonin vesicular transporter (VMAT2) disease. 

This pathway was inspired by Edition 5, Chapter 19 of the book of Blau (ISBN 9783030677268) (Ed.4 Chapter 31).

How the pathway is wired (the order is not curated; it follows the arrows of the diagram):
1. Norepinephrine [cytosol] is linked to Norepinephrine (catalysed by SLC18A2; Transport from cytosol to synaptic vesicles)
2. Norepinephrine => Epinephrine (catalysed by PNMT; PMID 30372766)
3. Norepinephrine => Normetanephrine (catalysed by COMT; PMID 30372766)
4. Epinephrine => Metanephrine (catalysed by COMT; PMID 30372766)
5. Metanephrine => Vanillylmandelic acid (catalysed by MAOA; PMID 30372766)
6. Normetanephrine => 3-methoxy- 4-hydroxyphenylglycol (catalysed by MAOA; PMID 30372766)
7. BH4 => qBH2 + [Biosynthesis and regeneration of tetrahydrobiopterin and catabolism of phenylalanine] ("During the hydroxylation of tyrosine, tryptophan, and phenylalanine, BH4 is converted to Q-BH2 which can be reduced to BH4 by DHPR. Q-BH2 is rearranged rapidly to the more stable 7,8-BH2 isomer which does not serve as a substrate for DHPR" [PMID:6572916]; PMID 6572916, 21550412)
8. L-Tyrosine => L-Dopa (catalysed by TH:BH4 complex; linked disease: Tyrosine hydroxylase deficiency; Rhea 18202; PMID 30372766)
9. L-Dopa => 3-O-methyldopa (PMID 30372766)
10. L-Dopa => Dopamine (catalysed by DDC:PLP complex; linked disease: Aromatic L-amino acid decarboxylase deficiency; Rhea 12273; PMID 30372766)
11. 3-O-methyldopa => Vanillactic acid (PMID 30372766)
12. Dopamine => Norepinephrine (catalysed by DBH; linked disease: Dopamine beta- hydroxylase deficiency; Rhea 19118; PMID 30372766)
13. Dopamine is linked to Dopamine [cytosol] (catalysed by SLC6A3 [cytosol]; linked disease: Dopamine transporter deficiency; Transport from synaptic cleft to cytosol)
14. Dopamine => 3-Methoxytyramine
15. Dopamine => Dihydroxyphenylacetic acid (catalysed by MAOA; linked disease: Monoamine oxidase A deficiency; PMID 30372766)
16. Dopamine -> [Biosynthesis and regeneration of tetrahydrobiopterin and catabolism of phenylalanine] (dashed line)
17. Dopamine [cytosol] is linked to Dopamine (catalysed by SLC18A2; linked disease: Dopamine- serotonin vesicular transport defect; Transport from cytosol to synaptic vesicles)
18. 3-Methoxytyramine => Homovanillic acid (catalysed by MAOA; dashed line; Several steps involved)
19. Dihydroxyphenylacetic acid => Homovanillic acid (catalysed by COMT; PMID 30372766)
20. L-Tryptophan => 5-Hydroxytryptophan (catalysed by TPH, TPH1, TPH2; PMID 30372766)
21. 5-Hydroxytryptophan => Serotonin (catalysed by DDC:PLP complex; linked disease: Aromatic L-amino acid decarboxylase deficiency; Rhea 18534; not found in Rhea; PMID 30372766)
22. Serotonin -> [Biosynthesis and regeneration of tetrahydrobiopterin and catabolism of phenylalanine] (dashed line)
23. Serotonin => 5-HIAL (catalysed by MAOA; linked disease: Monoamine oxidase A deficiency; PMID 30372766)
24. Serotonin -> melatonin (dashed line; Several steps involved)
25. 5-HIAL => 5-Hydroxyindoleacetic acid (catalysed by Aldehyde dehydrogenase; PMID 30372766)
26. BH4 => qBH2 ("During the hydroxylation of tyrosine, tryptophan, and phenylalanine, BH4 is converted to Q-BH2 which can be reduced to BH4 by DHPR. Q-BH2 is rearranged rapidly to the more stable 7,8-BH2 isomer which does not serve as a substrate for DHPR" [PMID:6572916]; PMID 6572916, 21550412)
27. Serotonin [cytosol] is linked to Serotonin (catalysed by SLC18A2 [cytosol]; linked disease: Dopamine- serotonin vesicular transport defect; Transport from cytosol to synaptic vesicles)

Members (10): DBH, SLC6A3, SLC18A2, PNMT, TH, MAOA, DDC, TPH1, TPH2, COMT

Compounds: melatonin, Dihydroxyphenylacetic acid, 5-HIAL, Vanillylmandelic acid, Epinephrine, 3-methoxy- 4-hydroxyphenylglycol, Norepinephrine, Dopamine, L-Tyrosine, Serotonin, Normetanephrine, Metanephrine, Vanillactic acid, Homovanillic acid, L-Tryptophan, 5-Hydroxytryptophan, 5-Hydroxyindoleacetic acid, 3-O-methyldopa, 3-Methoxytyramine, L-Dopa, PLP, BH4, qBH2

Linked pathways: Biosynthesis and regeneration of tetrahydrobiopterin and catabolism of phenylalanine
Diagram labels: Legend; Cytosol; Disease; Metabolite; Biomarker; Protein; Pathway; Conversion; Several steps involved; Stimulation; Catalysis; Connection to disease
Notes on components:
- 5-HIAL: AKA 5-hydroxyindoleacetaldehyde
- 3-methoxy- 4-hydroxyphenylglycol: AKA MHPG, MOPG
- DBH: AKA Dopamine beta-hydrocylase
- DBH: Located membrane-bound and intra-vesicular [PMID: 30372766]
- PNMT: AKA Phenylethanolamine N-methyltransferase
- TH: AKA Tyrosine 3-mono oxygenase, TYH
- MAOA: AKA Monoamine oxidase A
- DDC: AKA Aromatic L-amino acid decarboxylase, DCC
- TPH: AKA Tryptophan hydroxylase
- TPH1: AKA Tryptophan hydroxylase
- TPH1: Expressed in skin, gut and pineal gland (tissues where serotonint is expressed), and also in the CNS.
- TPH2: AKA Tryptophan hydroxylase
- TPH2: Expressed in neuronal cells, and the predominant isoform of the Central Nervous System (CNS).
- PLP: AKA Pyridoxal phosphate, cofactor
- BH4: AKA tetrahydropterin, cofactor
- qBH2: AKA tetrahydropterin, cofactor
- COMT: AKA Catechol-O- metyltransferase
References:
- Heiko Brennenstuhl et al. (2019) Inherited Disorders of Neurotransmitters: Classification and Practical Approaches for Diagnosis and Treatment Neuropediatrics .. PMID 30372766
- Nenad Blau et al. (2014) Physician's Guide to the Diagnosis, Treatment, and Follow-Up of Inherited Metabolic Diseases Springer-Verlag Berlin Heidelberg. ISBN 9783642403361
- Mark J Crabtree et al. (2011) Synthesis and recycling of tetrahydrobiopterin in endothelial function and vascular disease Nitric Oxide. PMID 21550412
- C A Nichol et al. (1983) Biosynthesis of tetrahydrobiopterin by de novo and salvage pathways in adrenal medulla extracts, mammalian cell cultures, and rat brain in vivo Proc Natl Acad Sci U S A .. PMID 6572916